KBase model GCF_000192845.1: Valine, leucine and isoleucine degradation
Organism: Sphingobacterium sp. 21
20 reactions and 11 genes.
The model file names no subsystems; reactions are grouped by the subsystem or pathway that their identifiers have in BiGG, VMH, KEGG or MetaCyc, so a group may be only a fragment of its pathway.

1. (2S,3S)-3-hydroxy-2-methylbutanoyl-CoA:NAD+ oxidoreductase, EC 1.1.1.178, 1.1.1.35
   NAD + 2-methyl-3-hydroxy-butyryl-CoA <=> NADH + H+ + 2-Methylacetoacetyl-CoA  (cytosol)
   Genes: SPH21_RS00105
   KEGG R04203

2. acetyl-CoA:propanoyl-CoA 2-C-acetyltransferase, EC 2.3.1.16, 2.3.1.9
   Acetyl-CoA + Propionyl-CoA <=> CoA + 2-Methylacetoacetyl-CoA  (cytosol)
   Genes: SPH21_RS12250 and SPH21_RS00100
   KEGG R00927

3. 2-methylpropanoyl-CoA:enzyme N6-(dihydrolipoyl)lysine S-(2-methylpropanoyl)transferase, EC 2.3.1.168
   Dihydrolipoamide + Isobutyryl-CoA <=> CoA + S-(2-Methylpropionyl)-dihydrolipoamide  (cytosol)
   Genes: SPH21_RS12585
   KEGG R02662

4. rxn07431, EC 1.2.4.4
   Lipoamide + 2-Methyl-1-hydroxypropyl-TPP <=> TPP + S-(2-Methylpropionyl)-dihydrolipoamide  (cytosol)
   Genes: SPH21_RS16020
   KEGG R07600

5. rxn07434, EC 1.2.4.4
   TPP + H+ + 3MOP => CO2 + 2-Methyl-1-hydroxybutyl-TPP  (cytosol)
   Genes: SPH21_RS16020
   KEGG R07603

6. rxn07435, EC 1.2.4.4
   Lipoamide + 2-Methyl-1-hydroxybutyl-TPP <=> TPP + S-(2-Methylbutanoyl)-dihydrolipoamide-E  (cytosol)
   Genes: SPH21_RS16020
   KEGG R07604

7. rxn07433, EC 1.2.4.4
   Lipoamide + 3-Methyl-1-hydroxybutyl-TPP <=> TPP + S-(3-Methylbutanoyl)-dihydrolipoamide-E  (cytosol)
   Genes: SPH21_RS16020
   KEGG R07602

8. rxn07430, EC 1.2.4.4
   TPP + H+ + 3-Methyl-2-oxobutanoate => CO2 + 2-Methyl-1-hydroxypropyl-TPP  (cytosol)
   Genes: SPH21_RS16020
   KEGG R07599

9. rxn07432, EC 1.2.4.4
   TPP + H+ + 4MOP => CO2 + 3-Methyl-1-hydroxybutyl-TPP  (cytosol)
   Genes: SPH21_RS16020
   KEGG R07601

10. 3-methylbutanoyl-CoA:enzyme N6-(dihydrolipoyl)lysine S-(3-methylbutanoyl)transferase, EC 2.3.1.168
   Dihydrolipoamide + Isovaleryl-CoA <=> CoA + S-(3-Methylbutanoyl)-dihydrolipoamide-E  (cytosol)
   Genes: SPH21_RS12585
   KEGG R04097

11. (S)-2-methylbutanoyl-CoA:enzyme N6-(dihydrolipoyl)lysine S-(2-methylbutanoyl)transferase, EC 2.3.1.168
   Dihydrolipoamide + 2-Methylbutyryl-CoA <=> CoA + S-(2-Methylbutanoyl)-dihydrolipoamide-E  (cytosol)
   Genes: SPH21_RS12585
   KEGG R03174

12. (S)-3-Hydroxy-3-methylglutaryl-CoA hydro-lyase (trans-3-methylglutaconyl-CoA-forming), EC 4.2.1.18
   HMG-CoA <=> H2O + 3-Methylglutaconyl-CoA  (cytosol)
   Genes: SPH21_RS18080
   KEGG R02085

13. 3-Methylcrotonoyl-CoA:carbon-dioxide ligase (ADP-forming), EC 6.4.1.4
   ATP + H2CO3 + Dimethylacryloyl-CoA <=> ADP + Phosphate + H+ + 3-Methylglutaconyl-CoA  (cytosol)
   Genes: SPH21_RS16360
   KEGG R04138

14. L-Isoleucine:2-oxoglutarate aminotransferase, EC 2.6.1.42
   2-Oxoglutarate + L-Isoleucine <=> L-Glutamate + 3MOP  (cytosol)
   Genes: SPH21_RS03670
   KEGG R02199

15. L-Valine:2-oxoglutarate aminotransferase, EC 2.6.1.42, 2.6.1.6
   2-Oxoglutarate + L-Valine <=> L-Glutamate + 3-Methyl-2-oxobutanoate  (cytosol)
   Genes: SPH21_RS03670
   KEGG R01214

16. L-Leucine:2-oxoglutarate aminotransferase, EC 2.6.1.42, 2.6.1.6, 2.6.1.67
   2-Oxoglutarate + L-Leucine <=> L-Glutamate + 4MOP  (cytosol)
   Genes: SPH21_RS03670
   KEGG R01090

17. L-leucine:NAD+ oxidoreductase(deaminating), EC 1.4.1.9
   H2O + NAD + L-Leucine <=> NADH + NH3 + H+ + 4MOP  (cytosol)
   Genes: SPH21_RS19890
   KEGG R01088

18. L-Valine:NAD+ oxidoreductase(deaminating), EC 1.4.1.-, 1.4.1.23, 1.4.1.9
   H2O + NAD + L-Valine <=> NADH + NH3 + H+ + 3-Methyl-2-oxobutanoate  (cytosol)
   Genes: SPH21_RS19890
   KEGG R01434

19. (S)-3-Hydroxyisobutyryl-CoA hydro-lyase, EC 4.2.1.17
   H2O + Methacrylyl-CoA <=> (S)-3-Hydroxyisobutyryl-CoA  (cytosol)
   Genes: SPH21_RS07400 and SPH21_RS03740
   KEGG R04224

20. (2S,3S)-3-Hydroxy-2-methylbutanoyl-CoA hydro-liase, EC 4.2.1.17
   2-methyl-3-hydroxy-butyryl-CoA <=> H2O + Tiglyl-CoA  (cytosol)
   Genes: (SPH21_RS07400 and SPH21_RS03740) or SPH21_RS00105
   KEGG R04204

Genes: SPH21_RS16020, SPH21_RS00105, SPH21_RS12585, SPH21_RS18080, SPH21_RS03670, SPH21_RS19890, SPH21_RS07400, SPH21_RS03740, SPH21_RS16360, SPH21_RS12250, SPH21_RS00100